Organism: Eragrostis curvula
Source: MapMan bin assignment (PLAZA 5.0)

TATA-box-binding protein (4):
EJB05_05336, EJB05_22237, EJB05_23717, EJB05_23728

Factor (7):
EJB05_34202, EJB05_25497, EJB05_04300, EJB05_25500, EJB05_18349, EJB05_52668, EJB05_23798

TFIIIb factor complex (5):
EJB05_40431, EJB05_34766, EJB05_57777, EJB05_44366, EJB05_44359

TFIIIc factor complex (15):
EJB05_03132, EJB05_03133, EJB05_04295, EJB05_04296, EJB05_09709, EJB05_18780, EJB05_20663, EJB05_20666, EJB05_20672, EJB05_21320, EJB05_21367, EJB05_34464, EJB05_38610, EJB05_40500, EJB05_57627

TFIIIe factor complex (9):
EJB05_00473, EJB05_00529, EJB05_11325, EJB05_11344, EJB05_17416, EJB05_17425, EJB05_41469, EJB05_41474, EJB05_41632

TFIIIf factor heterodimer (10):
EJB05_08655, EJB05_18151, EJB05_18162, EJB05_21532, EJB05_28013, EJB05_34577, EJB05_34608, EJB05_39264, EJB05_55913, EJB05_57433

Regulatory protein (1):
EJB05_21778

MapMan bin: RNA biosynthesis > RNA polymerase III-dependent transcription
Identifier: 15.4
Parent bin: RNA biosynthesis
Child terms with annotated genes: RNA biosynthesis > RNA polymerase III-dependent transcription > TATA-box-binding protein (TBP) (4); RNA biosynthesis > RNA polymerase III-dependent transcription > transcription factor (TFIIIa) (7); RNA biosynthesis > RNA polymerase III-dependent transcription > TFIIIb transcription factor complex (5); RNA biosynthesis > RNA polymerase III-dependent transcription > TFIIIc transcription factor complex (15); RNA biosynthesis > RNA polymerase III-dependent transcription > TFIIIe transcription factor complex (9); RNA biosynthesis > RNA polymerase III-dependent transcription > TFIIIf transcription factor heterodimer (10); RNA biosynthesis > RNA polymerase III-dependent transcription > regulatory protein (MAF1) (1)
